# Phytohormone action > abscisic acid > conjugation and degradation > abscisic acid hydroxylase

Organism: Trifolium pratense
Source: MapMan bin assignment (PLAZA 5.0)

Genes assigned to this bin (6):
TPR.G14271 TPR.G25424 TPR.G25417 TPR.G8995 TPR.G3772 TPR.G29781

Identifier: 11.1.3.2
Parent bin: Phytohormone action > abscisic acid > conjugation and degradation
